# Glycine, serine and threonine metabolism - Sporolactobacillus terrae
KEGG pathway stea00260
Organism: Sporolactobacillus terrae (Prokaryotes > Bacteria > Bacilli > Sporolactobacillus)
Genes are placed on KEGG's reference pathway by orthology. The organism may not use every step.
Class: Metabolism > Amino acid metabolism

Serine is derived from 3-phospho-D-glycerate, an intermediate of glycolysis, and glycine is derived from serine. Threonine is an essential amino acid, which animals cannot synthesize. In bacteria and plants, threonine is derived from aspartate.

## Threonine biosynthesis, aspartate => homoserine => threonine (module M00018, complete in this genome)
Step 1: L-Aspartate => 4-Phospho-L-aspartate. ATP + L-Aspartate <=> ADP + 4-Phospho-L-aspartate (R00480, EC 2.7.2.4). Catalysed by aspartate kinase: C0679_01465, C0679_06980, C0679_10270.
Step 2: 4-Phospho-L-aspartate => L-Aspartate 4-semialdehyde. L-Aspartate 4-semialdehyde + Orthophosphate + NADP+ <=> 4-Phospho-L-aspartate + NADPH + H+ (R02291, EC 1.2.1.11). Catalysed by aspartate-semialdehyde dehydrogenase: C0679_06975.
Step 3: L-Aspartate 4-semialdehyde <=> L-Homoserine. L-Homoserine + NAD+ <=> L-Aspartate 4-semialdehyde + NADH + H+ (R01773, EC 1.1.1.3). Catalysed by homoserine dehydrogenase: C0679_05190. Alternatively: L-Homoserine + NADP+ <=> L-Aspartate 4-semialdehyde + NADPH + H+ (R01775, EC 1.1.1.3). Catalysed by homoserine dehydrogenase: C0679_05190.
Step 4: L-Homoserine => O-Phospho-L-homoserine. ATP + L-Homoserine <=> ADP + O-Phospho-L-homoserine (R01771, EC 2.7.1.39). Catalysed by homoserine kinase: C0679_05180.
Step 5: O-Phospho-L-homoserine => L-Threonine. O-Phospho-L-homoserine + H2O <=> L-Threonine + Orthophosphate (R01466, EC 4.2.3.1). Catalysed by threonine synthase: C0679_05185.

## Glycine cleavage system (module M00621, complete in this genome)
Step 1: Glycine + Lipoylprotein <=> [Protein]-S8-aminomethyldihydrolipoyllysine + CO2 (R03425, EC 1.4.4.2). Catalysed by glycine cleavage system P protein (glycine dehydrogenase) subunit 1: C0679_08945; glycine cleavage system P protein (glycine dehydrogenase) subunit 2: C0679_08940.
Step 2: [Protein]-S8-aminomethyldihydrolipoyllysine + Tetrahydrofolate <=> Dihydrolipoylprotein + 5,10-Methylenetetrahydrofolate + Ammonia (R04125, EC 2.1.2.10). Catalysed by glycine cleavage system T protein (aminomethyltransferase): gcvT (C0679_08950).
Step 3: Dihydrolipoylprotein => Lipoylprotein. Dihydrolipoylprotein + NAD+ <=> Lipoylprotein + NADH + H+ (R03815, EC 1.8.1.4). Catalysed by dihydrolipoyl dehydrogenase: lpdA (C0679_06120), lpdA (C0679_08595).
Step 4: From the substrate of step 2: Glycine + Tetrahydrofolate => Ammonia + 5,10-Methylenetetrahydrofolate. Glycine + Tetrahydrofolate + NAD+ <=> 5,10-Methylenetetrahydrofolate + Ammonia + CO2 + NADH + H+ (R01221, EC 1.4.1.27). Catalysed by glycine cleavage system P protein (glycine dehydrogenase) subunit 1: C0679_08945; glycine cleavage system P protein (glycine dehydrogenase) subunit 2: C0679_08940; dihydrolipoyl dehydrogenase: lpdA; glycine cleavage system T protein (aminomethyltransferase): gcvT; glycine cleavage system H protein: gcvH (C0679_05290).

## Further reactions
  Glycine <=> L-Serine. 5,10-Methylenetetrahydrofolate + Glycine + H2O <=> Tetrahydrofolate + L-Serine (R00945, EC 2.1.2.1). Catalysed by glycine hydroxymethyltransferase: C0679_14255.
  L-Serine => Pyruvate. L-Serine <=> Pyruvate + Ammonia (R00220, EC 4.3.1.17, 4.3.1.19). Catalysed by L-serine dehydratase: sdaAB (C0679_06560), sdaAA (C0679_06565); threonine dehydratase: C0679_03040, C0679_12375.
  Ectoine => N(alpha)-Acetyl-L-2,4-diaminobutyrate. Ectoine + H2O <=> N(alpha)-Acetyl-L-2,4-diaminobutyrate (R09800, EC 3.5.4.44). Catalysed by ectoine hydrolase: C0679_03045.
  3-Phospho-D-glycerate <=> 3-Phosphonooxypyruvate. 3-Phospho-D-glycerate + NAD+ <=> 3-Phosphonooxypyruvate + NADH + H+ (R01513, EC 1.1.1.95). Catalysed by D-3-phosphoglycerate dehydrogenase / 2-oxoglutarate reductase: C0679_01120, C0679_03135, C0679_05160.
  L-Cystathionine <=> L-Cysteine. L-Cystathionine + H2O <=> L-Cysteine + Ammonia + 2-Oxobutanoate (R01001, EC 4.4.1.1). Catalysed by cystathionine gamma-lyase / homocysteine desulfhydrase: C0679_09625.
  5-Hydroxyectoine <=> (2S,3S)-2-Acetamido-3-hydroxy-4-aminobutyrate. 5-Hydroxyectoine + H2O <=> (2S,3S)-2-Acetamido-3-hydroxy-4-aminobutyrate (R13638, EC 3.5.4.44). Catalysed by ectoine hydrolase: C0679_03045.
  L-Threonine <=> Glycine. L-Threonine <=> Glycine + Acetaldehyde (R00751, EC 4.1.2.48). Catalysed by threonine aldolase: C0679_12210.
  Glycine <=> L-Allothreonine. L-Allothreonine <=> Glycine + Acetaldehyde (R06171, EC 4.1.2.48). Catalysed by threonine aldolase: C0679_12210.
  L-Threonine => 2-Oxobutanoate. L-Threonine <=> 2-Oxobutanoate + Ammonia (R00996, EC 4.3.1.19). Catalysed by threonine dehydratase: C0679_03040, C0679_12375.
  L-Serine => L-Tryptophan. L-Serine + Indoleglycerol phosphate <=> L-Tryptophan + D-Glyceraldehyde 3-phosphate + H2O (R02722, EC 4.2.1.20). Catalysed by tryptophan synthase alpha chain: C0679_08175; tryptophan synthase beta chain: trpB (C0679_01990), trpB (C0679_08180).
  D-Glycerate => 2-Phospho-D-glycerate. D-Glycerate + ATP <=> 2-Phospho-D-glycerate + ADP (R08572, EC 2.7.1.165). Catalysed by glycerate 2-kinase: C0679_00085.
  2-Phospho-D-glycerate <=> 3-Phospho-D-glycerate (R01518, EC 5.4.2.11). Catalysed by 2,3-bisphosphoglycerate-dependent phosphoglycerate mutase: C0679_08010, C0679_08660.

## Modules complete in this genome
  Threonine biosynthesis, aspartate => homoserine => threonine (M00018)
  Glycine cleavage system (M00621)
